A KEGG organism pathway
Organism: Lutaonella thermophila JCM 15069
Derived from the reference map by orthology, which does not show that the pathway is active here.
Only part of this genome's gene assignments is listed here.

## Reactions
  UDP-alpha-D-galactose <=> UDP-glucose. UDP-glucose <=> UDP-alpha-D-galactose (R00291, EC 5.1.3.2). Catalysed by UDP-glucose 4-epimerase: galE (JCM15069_02960).

The pathway described above: Galactose metabolism - Lutaonella thermophila JCM 15069
KEGG pathway ltp00052
Class: Metabolism > Carbohydrate metabolism
